DNA replication in Lapidilactobacillus concavus DSM 17758

Class: Genetic information processing. Proteins placed by automatic annotation (unreviewed entries).

Member: ribonucleoside-diphosphate reductase (EC 1.17.4.1). Genes: FC15_GL001363 (A0A0R1VYD5), FC15_GL001362 (A0A0R1W3C4)
  a 2'-deoxyribonucleoside 5'-diphosphate + [thioredoxin]-disulfide + H2O = a ribonucleoside 5'-diphosphate + [thioredoxin]-dithiol [RHEA:23252]
